Pathway: Carbapenem biosynthesis - Acinetobacter larvae
KEGG pathway ala00332
Organism: Acinetobacter larvae (Prokaryotes > Bacteria > other Gammaproteobacteria > Acinetobacter)
The steps and any description are KEGG's general ones. This genome's genes are matched to them by orthology.
Class: Metabolism > Biosynthesis of other secondary metabolites

Reactions
- L-Glutamate => L-Glutamyl 5-phosphate. ATP + L-Glutamate <=> ADP + L-Glutamyl 5-phosphate (R00239, EC 2.7.2.11). Catalysed by glutamate 5-kinase: BFG52_09525.
- L-Glutamyl 5-phosphate => L-Glutamate 5-semialdehyde. L-Glutamate 5-semialdehyde + Orthophosphate + NADP+ <=> L-Glutamyl 5-phosphate + NADPH + H+ (R03313, EC 1.2.1.41). Catalysed by glutamate-5-semialdehyde dehydrogenase: BFG52_13800.
